MapMan bin: Vesicle trafficking > post-Golgi trafficking > target membrane fusion > regulation > regulatory protein (VPS45)
Species: Setaria viridis
Database: MapMan bin assignment (PLAZA 5.0)
Identifier: 22.3.5.2.1
Parent bin: Vesicle trafficking > post-Golgi trafficking > target membrane fusion > regulation

Genes assigned to this bin (1):
- LOC117839518 (vacuolar protein sorting-associated protein 45 homolog)
